Protein translocation > nucleus > nucleocytoplasmic transport > nuclear pore complex (NPC) > outer ring
Acer truncatum, MapMan bin assignment (PLAZA 5.0)

Identifier: 23.5.1.1.1
Parent bin: Protein translocation > nucleus > nucleocytoplasmic transport > nuclear pore complex (NPC)
Child terms with annotated genes: Protein translocation > nucleus > nucleocytoplasmic transport > nuclear pore complex (NPC) > outer ring > scaffold nucleoporin (NUP160) (2); Protein translocation > nucleus > nucleocytoplasmic transport > nuclear pore complex (NPC) > outer ring > scaffold nucleoporin (ELYS) (1); Protein translocation > nucleus > nucleocytoplasmic transport > nuclear pore complex (NPC) > outer ring > scaffold nucleoporin (NUP107) (1); Protein translocation > nucleus > nucleocytoplasmic transport > nuclear pore complex (NPC) > outer ring > scaffold nucleoporin (NUP133) (1); Protein translocation > nucleus > nucleocytoplasmic transport > nuclear pore complex (NPC) > outer ring > scaffold nucleoporin (NUP75/85) (1); Protein translocation > nucleus > nucleocytoplasmic transport > nuclear pore complex (NPC) > outer ring > scaffold nucleoporin (NUP43) (1); Protein translocation > nucleus > nucleocytoplasmic transport > nuclear pore complex (NPC) > outer ring > scaffold nucleoporin (SEH1) (2); Protein translocation > nucleus > nucleocytoplasmic transport > nuclear pore complex (NPC) > outer ring > scaffold nucleoporin (ALADIN) (1); Protein translocation > nucleus > nucleocytoplasmic transport > nuclear pore complex (NPC) > outer ring > scaffold nucleoporin (RAE1) (1)

Protein translocation > nucleus > nucleocytoplasmic transport > nuclear pore complex (NPC) > outer ring > scaffold nucleoporin (NUP160) (2):
Atru.chr12.2422, Atru.chr6.17

Protein translocation > nucleus > nucleocytoplasmic transport > nuclear pore complex (NPC) > outer ring > scaffold nucleoporin (ELYS) (1):
- Atru.chr9.1263

Protein translocation > nucleus > nucleocytoplasmic transport > nuclear pore complex (NPC) > outer ring > scaffold nucleoporin (NUP107) (1):
- Atru.chr2.1505

Protein translocation > nucleus > nucleocytoplasmic transport > nuclear pore complex (NPC) > outer ring > scaffold nucleoporin (NUP133) (1):
- Atru.chr6.3368

Protein translocation > nucleus > nucleocytoplasmic transport > nuclear pore complex (NPC) > outer ring > scaffold nucleoporin (NUP75/85) (1):
Atru.chr7.2086

Protein translocation > nucleus > nucleocytoplasmic transport > nuclear pore complex (NPC) > outer ring > scaffold nucleoporin (NUP43) (1):
- Atru.chr7.352

Protein translocation > nucleus > nucleocytoplasmic transport > nuclear pore complex (NPC) > outer ring > scaffold nucleoporin (SEH1) (2):
Atru.chr9.2024, Atru.chr9.2034

Protein translocation > nucleus > nucleocytoplasmic transport > nuclear pore complex (NPC) > outer ring > scaffold nucleoporin (ALADIN) (1):
- Atru.chr1.1516

Protein translocation > nucleus > nucleocytoplasmic transport > nuclear pore complex (NPC) > outer ring > scaffold nucleoporin (RAE1) (1):
- Atru.chr10.2391
